Acetoin degradation in Sedimentitalea arenosa

Class: Ketone degradation. Proteins placed by automatic annotation (unreviewed entries).

Other members. Genes: JF290_03260 (A0A8J7J5L6)
